IMP biosynthesis via de novo pathway in Telmatospirillum siberiense

Class: Purine metabolism. Proteins placed by automatic annotation (unreviewed entries).

Sub-pathway: IMP from 5-formamido-1-(5-phospho-D-ribosyl)imidazole-4-carboxamide
Step 1 of 1: IMP cyclohydrolase (EC 3.5.4.10); phosphoribosylaminoimidazolecarboxamide formyltransferase (EC 2.1.2.3). Genes: purH (CWS72_15830, A0A2N3PT41)
  IMP + H2O = 5-formamido-1-(5-phospho-D-ribosyl)imidazole-4-carboxamide [RHEA:18445]
  (6R)-10-formyltetrahydrofolate + 5-amino-1-(5-phospho-beta-D-ribosyl)imidazole-4-carboxamide = 5-formamido-1-(5-phospho-D-ribosyl)imidazole-4-carboxamide + (6S)-5,6,7,8-tetrahydrofolate [RHEA:22192]

Sub-pathway: N(1)-(5-phospho-D-ribosyl)glycinamide from 5-phospho-alpha-D-ribose 1-diphosphate
Step 1 of 2: amidophosphoribosyltransferase (EC 2.4.2.14). Genes: purF (CWS72_20955, A0A2N3PQ46)
  5-phospho-beta-D-ribosylamine + L-glutamate + diphosphate = 5-phospho-alpha-D-ribose 1-diphosphate + L-glutamine + H2O [RHEA:14905]
Step 2 of 2: phosphoribosylamine--glycine ligase (EC 6.3.4.13). Genes: purD (CWS72_02635, A0A2N3Q085)
  5-phospho-beta-D-ribosylamine + glycine + ATP = N(1)-(5-phospho-beta-D-ribosyl)glycinamide + ADP + phosphate + H(+) [RHEA:17453]

Sub-pathway: N(2)-formyl-N(1)-(5-phospho-D-ribosyl)glycinamide from N(1)-(5-phospho-D-ribosyl)glycinamide (10-formyl THF route)
Step 1 of 1: phosphoribosylglycinamide formyltransferase 1 (EC 2.1.2.2). Genes: purN (CWS72_13915, A0A2N3PU75)
  N(1)-(5-phospho-beta-D-ribosyl)glycinamide + (6R)-10-formyltetrahydrofolate = N(2)-formyl-N(1)-(5-phospho-beta-D-ribosyl)glycinamide + (6S)-5,6,7,8-tetrahydrofolate + H(+) [RHEA:15053]

Sub-pathway: N(2)-formyl-N(1)-(5-phospho-D-ribosyl)glycinamide from N(1)-(5-phospho-D-ribosyl)glycinamide (formate route)
Step 1 of 1: phosphoribosylglycinamide formyltransferase 2 (EC 6.3.1.21). Genes: purT (CWS72_06910, A0A2N3PY73)
  N(1)-(5-phospho-beta-D-ribosyl)glycinamide + formate + ATP = N(2)-formyl-N(1)-(5-phospho-beta-D-ribosyl)glycinamide + ADP + phosphate + H(+) [RHEA:24829]

Sub-pathway: 5-amino-1-(5-phospho-D-ribosyl)imidazole from N(2)-formyl-N(1)-(5-phospho-D-ribosyl)glycinamide
Step 1 of 2: phosphoribosylformylglycinamidine synthase (EC 6.3.5.3). Genes: purL (CWS72_04385, A0A2N3PZI0), purS (CWS72_00725, A0A2N3Q176)
  N(2)-formyl-N(1)-(5-phospho-beta-D-ribosyl)glycinamide + L-glutamine + ATP + H2O = 2-formamido-N(1)-(5-O-phospho-beta-D-ribosyl)acetamidine + L-glutamate + ADP + phosphate + H(+) [RHEA:17129]
Step 1 of 2: phosphoribosylformylglycinamidine synthase (EC 6.3.5.3); glutaminase (EC 3.5.1.2). Genes: purQ (CWS72_04380, A0A2N3PZW8)
  N(2)-formyl-N(1)-(5-phospho-beta-D-ribosyl)glycinamide + L-glutamine + ATP + H2O = 2-formamido-N(1)-(5-O-phospho-beta-D-ribosyl)acetamidine + L-glutamate + ADP + phosphate + H(+) [RHEA:17129]
  L-glutamine + H2O = L-glutamate + NH4(+) [RHEA:15889]
Step 2 of 2: phosphoribosylformylglycinamidine cyclo-ligase (EC 6.3.3.1). Genes: purM (CWS72_13920, A0A2N3PUC9)
  2-formamido-N(1)-(5-O-phospho-beta-D-ribosyl)acetamidine + ATP = 5-amino-1-(5-phospho-beta-D-ribosyl)imidazole + ADP + phosphate + H(+) [RHEA:23032]

Sub-pathway: 5-amino-1-(5-phospho-D-ribosyl)imidazole-4-carboxylate from 5-amino-1-(5-phospho-D-ribosyl)imidazole (N5-CAIR route)
Step 1 of 2: 5-(carboxyamino)imidazole ribonucleotide synthase (EC 6.3.4.18). Genes: purK (CWS72_00120, A0A2N3Q138)
  5-amino-1-(5-phospho-beta-D-ribosyl)imidazole + hydrogencarbonate + ATP = 5-carboxyamino-1-(5-phospho-D-ribosyl)imidazole + ADP + phosphate + 2 H(+) [RHEA:19317]
Step 2 of 2: 5-(carboxyamino)imidazole ribonucleotide mutase (EC 5.4.99.18). Genes: purE (CWS72_00125, A0A2N3Q1W3)
  5-carboxyamino-1-(5-phospho-D-ribosyl)imidazole + H(+) = 5-amino-1-(5-phospho-D-ribosyl)imidazole-4-carboxylate [RHEA:13193]

Sub-pathway: 5-amino-1-(5-phospho-D-ribosyl)imidazole-4-carboxamide from 5-amino-1-(5-phospho-D-ribosyl)imidazole-4-carboxylate
Step 1 of 2: phosphoribosylaminoimidazolesuccinocarboxamide synthase (EC 6.3.2.6). Genes: purC (CWS72_11685, A0A2N3PVR9), purC (CWS72_00730, A0A2N3Q169)
  5-amino-1-(5-phospho-D-ribosyl)imidazole-4-carboxylate + L-aspartate + ATP = (2S)-2-[5-amino-1-(5-phospho-beta-D-ribosyl)imidazole-4-carboxamido]succinate + ADP + phosphate + 2 H(+) [RHEA:22628]
Step 2 of 2: adenylosuccinate lyase (EC 4.3.2.2). Genes: CWS72_00745 (A0A2N3Q188)
  (2S)-2-[5-amino-1-(5-phospho-beta-D-ribosyl)imidazole-4-carboxamido]succinate = 5-amino-1-(5-phospho-beta-D-ribosyl)imidazole-4-carboxamide + fumarate [RHEA:23920]
  N(6)-(1,2-dicarboxyethyl)-AMP = fumarate + AMP [RHEA:16853]

Sub-pathway: formate from 10-formyl-5,6,7,8-tetrahydrofolate
Step 1 of 1: formyltetrahydrofolate deformylase (EC 3.5.1.10). Genes: purU (CWS72_18305, A0A2N3PS21)
  (6R)-10-formyltetrahydrofolate + H2O = (6S)-5,6,7,8-tetrahydrofolate + formate + H(+) [RHEA:19833]
